DTDP-L-rhamnose biosynthesis in Sulfurisoma sediminicola

Class: Carbohydrate biosynthesis. Proteins placed by automatic annotation (unreviewed entries).

Member: dTDP-4-dehydrorhamnose 3,5-epimerase (EC 5.1.3.13). Genes: DFR35_0145 (A0A497XM47)
  dTDP-4-dehydro-6-deoxy-alpha-D-glucose = dTDP-4-dehydro-beta-L-rhamnose [RHEA:16969]
Member: dTDP-4-dehydrorhamnose reductase (EC 1.1.1.133). Genes: DFR35_0147 (A0A497XJR6)
  dTDP-beta-L-rhamnose + NADP(+) = dTDP-4-dehydro-beta-L-rhamnose + NADPH + H(+) [RHEA:21796]
